CTP biosynthesis via de novo pathway in Stegodyphus mimosarum

Class: Pyrimidine metabolism. Proteins placed by automatic annotation (unreviewed entries).

Sub-pathway: CTP from UDP
Step 2 of 2: CTP synthase (glutamine hydrolyzing) (EC 6.3.4.2). Genes: X975_10152 (A0A087T1I2)
  UTP + L-glutamine + ATP + H2O = CTP + L-glutamate + ADP + phosphate + 2 H(+) [RHEA:26426]
